RNA biosynthesis > RNA polymerase II-dependent transcription > transcription co-activation > TAF module shared with SAGA/TFIId complexes > component TAF12
Chara braunii, MapMan bin assignment (PLAZA 5.0)

Identifier: 15.3.4.1.5
Parent bin: RNA biosynthesis > RNA polymerase II-dependent transcription > transcription co-activation > TAF module shared with SAGA/TFIId complexes

Genes assigned to this bin (2):
- CBR_g27956
- CBR_g70734
